# congenital myasthenic syndrome 21

Organism: Mus musculus
Source: Rat Genome Database disease ontology annotations
Evidence codes: ISO sequence orthology

A congenital myasthenic syndrome characterized by autosomal recessive inheritance of hypotonia, apneas, and feeding difficulties that has material basis in homozygous or compound heterozygous mutation in the SLC18A3 gene on chromosome 10q11.

Genes annotated directly (1):
- Slc18a3 (solute carrier family 18 (vesicular monoamine), member 3): ISO from OMIM

Identifier: DOID:0110672
Synonyms: CMS21; congenital myasthenic syndrome 21, presynaptic; SLC18A3-RELATED CONDITION
Parent terms: is a autosomal recessive disease; is a congenital myasthenic syndrome
